A KEGG organism pathway
Organism: Billgrantia sulfidoxydans (Prokaryotes > Bacteria > other Gammaproteobacteria > Billgrantia)
Derived from the reference map by orthology, which does not show that the pathway is active here.

Genes:
* mfd (HNO51_12790): transcription-repair coupling factor [K03723; EC 5.6.2.4]
* uvrA (HNO51_18190): excinuclease ABC subunit UvrA [K03701]
* uvrB (HNO51_10860): excinuclease ABC subunit UvrB [K03702]
* uvrC (HNO51_12420): excinuclease ABC subunit UvrC [K03703]
* HNO51_07690: ATP-dependent helicase [K03657; EC 5.6.2.4]
* uvrD (HNO51_20625): DNA helicase II [K03657; EC 5.6.2.4]
* polA (HNO51_19380): DNA polymerase I [K02335; EC 2.7.7.7]
* ligA (HNO51_02970): NAD-dependent DNA ligase LigA [K01972; EC 6.5.1.2]
* HNO51_18525: ATP-dependent DNA helicase [K10844; EC 5.6.2.3]

Name of this pathway: Nucleotide excision repair - Billgrantia sulfidoxydans
KEGG pathway hsx03420
Class: Genetic Information Processing > Replication and repair

Nucleotide excision repair (NER) is a mechanism to recognize and repair bulky DNA damage caused by compounds, environmental carcinogens, and exposure to UV-light. In humans hereditary defects in the NER pathway are linked to at least three diseases: xeroderma pigmentosum (XP), Cockayne syndrome (CS), and trichothiodystrophy (TTD). The repair of damaged DNA involves at least 30 polypeptides within two different sub-pathways of NER known as transcription-coupled repair (TCR-NER) and global genome repair (GGR-NER). TCR refers to the expedited repair of lesions located in the actively transcribed strand of genes by RNA polymerase II (RNAP II). In GGR-NER the first step of damage recognition involves XPC-hHR23B complex together with XPE complex (in prokaryotes, uvrAB complex). The following steps of GGR-NER and TCR-NER are similar.
